Coenzyme metabolism > biotin biosynthesis > bifunctional diaminopelargonic acid (DAPA) aminotransferase and dethiobiotin synthetase
Beta vulgaris, MapMan bin assignment (PLAZA 5.0)

Identifier: 7.6.2
Parent bin: Coenzyme metabolism > biotin biosynthesis

Genes assigned to this bin (1):
- EL10Ac8g18271
